EMBL GEMs Runella zeae DSM 19591: Riboflavin metabolism
Organism: Runella zeae DSM 19591
3 reactions and 3 genes.
The model file names no subsystems; reactions are grouped by the subsystem or pathway that their identifiers have in BiGG, VMH, KEGG or MetaCyc, so a group may be only a fragment of its pathway.

1. ACP1 FMN (ACP1_FMN), EC 3.1.3.2
   FMN + H2O → Phosphate + Riboflavin  (cytosol)
   Genes: WP_028666238.1

2. GTP cyclohydrolase II (GTPCII)
   GTP + 3 H2O → Formate + 2 H+ + Diphosphate + 2 5 Diamino 6 hydroxy 4 5 phosphoribosylamino pyrimidine  (cytosol)
   Genes: WP_028663740.1

3. Diaminohydroxyphosphoribosylaminopyrimidine deaminase (DHPPDA)
   H+ + H2O + 2 5 Diamino 6 hydroxy 4 5 phosphoribosylamino pyrimidine → 5-Amino-6-(5'-phosphoribosylamino)uracil + Ammonium  (cytosol)
   Genes: WP_037328187.1

Genes: WP_028666238.1, WP_037328187.1, WP_028663740.1